LPS core biosynthesis in Pseudarthrobacter phenanthrenivorans Sphe3

Class: Bacterial outer membrane biogenesis. Proteins placed by automatic annotation (unreviewed entries).

Member: D-glycero-beta-D-manno-heptose 1-phosphate adenylyltransferase (EC 2.7.7.70). Genes: Asphe3_04680 (F0M9K6)
  D-glycero-beta-D-manno-heptose 1-phosphate + ATP + H(+) = ADP-D-glycero-beta-D-manno-heptose + diphosphate [RHEA:27465]
